Lipoic acid metabolism - Bacteriovorax sp. As-1
KEGG pathway bavx00785
Organism: Bacteriovorax sp. As-1
Derived from the reference map by orthology, which does not show that the pathway is active here.
Only part of this genome's gene assignments is listed here.
Class: Metabolism > Metabolism of cofactors and vitamins

## Glycine cleavage system (module M00621, partly present)
Step 1: Glycine + Lipoylprotein => [Protein]-S8-aminomethyldihydrolipoyllysine + CO2. Reaction R03425.
Step 2: [Protein]-S8-aminomethyldihydrolipoyllysine + Tetrahydrofolate <=> Dihydrolipoylprotein + 5,10-Methylenetetrahydrofolate + Ammonia (R04125, EC 2.1.2.10). Catalysed by glycine cleavage system T protein (aminomethyltransferase): gcvT (ACN20O_07500).
Step 3: Dihydrolipoylprotein <=> Lipoylprotein. Dihydrolipoylprotein + NAD+ <=> Lipoylprotein + NADH + H+ (R03815, EC 1.8.1.4). Catalysed by dihydrolipoyl dehydrogenase: lpdA (ACN20O_01610), lpdA (ACN20O_02900).
Step 4: From the substrate of step 2: Glycine + Tetrahydrofolate => Ammonia + 5,10-Methylenetetrahydrofolate. Glycine + Tetrahydrofolate + NAD+ <=> 5,10-Methylenetetrahydrofolate + Ammonia + CO2 + NADH + H+ (R01221, EC 1.4.1.27). Catalysed by dihydrolipoyl dehydrogenase: lpdA; glycine cleavage system T protein (aminomethyltransferase): gcvT.

## Further reactions
* Enzyme N6-(dihydrolipoyl)lysine <=> Enzyme N6-(lipoyl)lysine. Enzyme N6-(dihydrolipoyl)lysine + NAD+ <=> Enzyme N6-(lipoyl)lysine + NADH + H+ (R07618, EC 1.8.1.4). Catalysed by dihydrolipoyl dehydrogenase: lpdA.
